GDP-alpha-D-mannose biosynthesis in Polysphondylium violaceum

Class: Nucleotide-sugar biosynthesis. Proteins placed by automatic annotation (unreviewed entries).

Sub-pathway: alpha-D-mannose 1-phosphate from D-fructose 6-phosphate
Step 1 of 2: mannose-6-phosphate isomerase (EC 5.3.1.8). Genes: CYY_006580 (A0A8J4URF1)
  D-mannose 6-phosphate = D-fructose 6-phosphate [RHEA:12356]
Step 2 of 2: phosphomannomutase (EC 5.4.2.8). Genes: CYY_006898 (A0A8J4UR88)
  alpha-D-mannose 1-phosphate = D-mannose 6-phosphate [RHEA:11140]

Not placed at a step:
Other members. Genes: CYY_001661 (A0A8J4Q1F8)
